# Homocysteine Degradation (SMP0087201, PW088220)

Organism: Bos taurus
Category: Metabolite Pathway / Metabolic
Propagated by homology from SMP0000455

## Description
Homocysteine is an amino acid and homologue of cysteine that appears in the body as a result of the degradation of methionine. In mammals, homocysteine is used to biosynthesize cysteine via the following pathway. First the enzyme cystathionine beta-synthetase irreversibly condenses homocysteine with L-serine, forming L-cystathionine. The L-cystathionine is then cleaved by cystathionine gamma-lyase, producing 2-oxobutanoate, L-cysteine, and ammonia. The 2-oxobutanoate is further broken down via the 2-oxobutanoate degradation pathway, producing citric acid cycle intermediates, while the L-cysteine goes to the cysteine metabolism pathway. The homocysteine degradation pathway composes a part of the larger methionine metabolism pathway.

## Proteins
Cystathionine gamma-lyase (CTH, Q58DW2); Cystathionine beta-synthase (CBS, F1MEW4)

## Metabolites
2-Ketobutyric acid; Ammonia; Homocysteine; L-Cystathionine; L-Cysteine; L-Serine; Water

## Reactions
1. Homocysteine + L-Serine => Water + L-Cystathionine; catalyst: Cystathionine beta-synthase (CBS); EC 4.2.1.22; in Cytoplasm
2. Water + L-Cystathionine => 2-Ketobutyric acid + L-Cysteine + Ammonia; catalyst: Cystathionine gamma-lyase (CTH); EC 4.4.1.1; in Cytoplasm

## Linked pathways
Methionine Metabolism (SMP0000033) via Homocysteine; Threonine and 2-Oxobutanoate Degradation (SMP0000452) via 2-Ketobutyric acid; Glycine and Serine Metabolism (SMP0000004) via L-Serine; Betaine Metabolism (SMP0000123) via Homocysteine; Cysteine Metabolism (SMP0000013) via L-Cysteine; Taurine and Hypotaurine Metabolism (SMP0000021) via L-Cysteine; Pantothenate and CoA Biosynthesis (SMP0000027) via L-Cysteine

## References
PMID 19393038, PMID 16305752